CTP biosynthesis via de novo pathway in Lachnoanaerobaculum orale

Class: Pyrimidine metabolism. Proteins placed by automatic annotation (unreviewed entries).

Sub-pathway: UDP from UMP (UMPK route)
Step 1 of 1: UMP kinase (EC 2.7.4.22). Genes: pyrH (EHW90_06235, A0A3P3Q5R9)
  UMP + ATP = UDP + ADP [RHEA:24400]
